# Protein modification > phosphorylation > STE protein kinase superfamily > protein kinase (MAPKK)

Organism: Oryza sativa ssp. indica
Source: MapMan bin assignment (PLAZA 5.0)

Genes assigned to this bin (8):
- OsR498G0101095500.01
- OsR498G0204906600.01
- OsR498G0305485800.01
- OsR498G0306923500.01
- OsR498G0611626200.01
- OsR498G0611754900.01
- OsR498G0611756100.01
- OsR498G0612401000.01

Identifier: 18.4.2.1
Parent bin: Protein modification > phosphorylation > STE protein kinase superfamily
